Propanoate metabolism in Tropicimonas sediminicola DSM 29339
Subsystem of EMBL GEMs Tropicimonas sediminicola DSM 29339, a genome-scale metabolic model of Tropicimonas sediminicola DSM 29339. It holds 3 reactions and 3 genes.
The model file names no subsystems; reactions are grouped by the subsystem or pathway that their identifiers have in BiGG, VMH, KEGG or MetaCyc, so a group may be only a fragment of its pathway.

1. Acetyl-CoA synthase (propionate) (ACS2), EC 6.2.1.17
   ATP + CoA + Propionate (n-C3:0) -> AMP + Propanoyl-CoA + Diphosphate  (cytosol)
   Genes: WP_089231259.1 or WP_089235436.1

2. Propionyl-CoA carboxylase (PPCOAC), EC 6.4.1.3
   ATP + Bicarbonate + Propanoyl-CoA -> ADP + H+ + (S)-Methylmalonyl-CoA + Phosphate  (cytosol)
   Genes: WP_089234433.1

3. (S)-Methylmalonate semialdehyde:NAD+ oxidoreductase (CoA-propanoylating) (MMTSAO), EC 1.2.1.27
   CoA + NAD+ + (S)-Methylmalonate semialdehyde -> CO2 + NADH + Propanoyl-CoA  (cytosol)